Adenosylcobalamin biosynthesis in Nocardiopsis gilva YIM 90087

Class: Cofactor biosynthesis. Proteins placed by automatic annotation (unreviewed entries).

Sub-pathway: cob(II)yrinate a,c-diamide from precorrin-2 (aerobic route)
Step 9 of 10: hydrogenobyrinic acid a,c-diamide synthase (glutamine-hydrolyzing) (EC 6.3.5.9). Genes: cobB (CDO52_09820, A0A223SDG6)
  hydrogenobyrinate + 2 L-glutamine + 2 ATP + 2 H2O = hydrogenobyrinate a,c-diamide + 2 L-glutamate + 2 ADP + 2 phosphate + 2 H(+) [RHEA:12544]

Sub-pathway: cob(II)yrinate a,c-diamide from sirohydrochlorin (anaerobic route)
Step 6 of 10: cobalt-precorrin-5B (C(1))-methyltransferase (EC 2.1.1.195). Genes: cbiD (CDO52_09845, A0A223S4K3)
  Co-precorrin-5B + S-adenosyl-L-methionine = Co-precorrin-6A + S-adenosyl-L-homocysteine [RHEA:26285]

Sub-pathway: adenosylcobalamin from cob(II)yrinate a,c-diamide
Step 2 of 7: corrinoid adenosyltransferase (EC 2.5.1.17). Genes: CDO52_23110 (A0A223SAV4)
  2 cob(II)alamin + reduced [electron-transfer flavoprotein] + 2 ATP = 2 adenosylcob(III)alamin + 2 triphosphate + oxidized [electron-transfer flavoprotein] + 3 H(+) [RHEA:28671]
  2 cob(II)yrinate a,c diamide + reduced [electron-transfer flavoprotein] + 2 ATP = 2 adenosylcob(III)yrinate a,c-diamide + 2 triphosphate + oxidized [electron-transfer flavoprotein] + 3 H(+) [RHEA:11528]
Step 5 of 7: adenosylcobinamide-phosphate guanylyltransferase (EC 2.7.7.62); adenosylcobinamide kinase (EC 2.7.1.156). Genes: CDO52_11375 (A0A223SDE0)
  adenosylcob(III)inamide phosphate + GTP + H(+) = adenosylcob(III)inamide-GDP + diphosphate [RHEA:22712]
  adenosylcob(III)inamide + GTP = adenosylcob(III)inamide phosphate + GDP + H(+) [RHEA:15765]
  adenosylcob(III)inamide + ATP = adenosylcob(III)inamide phosphate + ADP + H(+) [RHEA:15769]
Step 7 of 7: adenosylcobinamide-GDP ribazoletransferase (EC 2.7.8.26). Genes: cobS (CDO52_11370, A0A223SDH8)
  alpha-ribazole 5'-phosphate + adenosylcob(III)inamide-GDP = adenosylcob(III)alamin 5'-phosphate + GMP + H(+) [RHEA:23560]
  alpha-ribazole + adenosylcob(III)inamide-GDP = adenosylcob(III)alamin + GMP + H(+) [RHEA:16049]

Not placed at a step:
Other members. Genes: cobQ (CDO52_09720, A0A223S4G3), cobM (CDO52_09840, A0A223S4I7), cobI (CDO52_09835, A0A223S4I9), cbiN (CDO52_20540, A0A223S9Q2), CDO52_20525 (A0A223S9U0), CDO52_20560 (A0A223S9Y8), cobD (CDO52_09715, A0A223SDQ8), cbiM (CDO52_20535, A0A223SDX8)
